Organism: Fictibacillus macauensis ZFHKF-1. Proteins placed by automatic annotation (unreviewed entries).

Sub-pathway: D-alanine from L-alanine
Step 1 of 1: alanine racemase (EC 5.1.1.1). Genes: A374_00575 (I8UKR6)
  L-alanine = D-alanine [RHEA:20249]

Pathway: D-alanine biosynthesis (amino-acid biosynthesis) in Fictibacillus macauensis ZFHKF-1.
